A KEGG organism pathway
Organism: Acinonyx jubatus (cheetah) (Eukaryotes > Animals > Mammals > Carnivora)
Derived from the reference map by orthology, which does not show that the pathway is active here.

[Interactions and regulation (reference wiring, genes placed by orthology)]
  NGF activates NTRK1 and NGFR by binding.
  NTRK1 activates KIDINS220, SH2B2, SH2B1, SHC1 group (SHC1, SHC2, SHC3, SHC4) and IRS1 by phosphorylation.
  NTRK1 activates FRS2 and PLCG1/PLCG2.
  NTRK1 binds GRB2, ABL1 and MATK.
  FRS2 binds CRK/CRKL.
  CRK/CRKL binds RAPGEF1.
  RAPGEF1 activates RAP1A/RAP1B.
  RAP1A/RAP1B activates BRAF.
  BRAF activates MAP2K1/MAP2K2.
  MAP2K1/MAP2K2 activates MAPK3/MAPK1 by phosphorylation.
  MAPK3/MAPK1 activates RPS6KA1 group (RPS6KA1, RPS6KA2, RPS6KA6, RPS6KA3) and RPS6KA5 by phosphorylation.
  MAPK3/MAPK1 inhibits HRAS/KRAS/NRAS by phosphorylation.
  HRAS/KRAS/NRAS activates RAF1/BRAF and PIK3R2 group (PIK3R2, PIK3R3, PIK3R1, PIK3CA, PIK3CB, PIK3CD).
  HRAS/KRAS/NRAS indirectly activates MAP3K3.
  HRAS/KRAS/NRAS indirectly activates MAPK14 group (MAPK14, MAPK13, MAPK12, MAPK11) by phosphorylation.
  MAP3K3 activates MAP2K5 by phosphorylation.
  MAP2K5 activates MAPK7 by phosphorylation.
  MAPK7 activates RPS6KA1 group by phosphorylation.
  RPS6KA1 group activates ATF4 by phosphorylation.
  RPS6KA1 group inhibits HRAS/KRAS/NRAS by phosphorylation.
  ATF4 induces expression of BCL2.
  RAF1/BRAF activates MAP2K1/MAP2K2 by phosphorylation.
  MAPK14 group activates MAPKAPK2 by phosphorylation.
  MAPKAPK2 activates ATF4.
  PIK3R2 group activates AKT3/AKT2/AKT1 and PDPK1 via Phosphatidylinositol-3,4,5-trisphosphate.
  PDPK1 activates AKT3/AKT2/AKT1.
  AKT3/AKT2/AKT1 indirectly phosphorylates NFKBIB/NFKBIA/NFKBIE.
  AKT3/AKT2/AKT1 inhibits FOXO3, BAD and GSK3B by phosphorylation.
  FOXO3 induces expression of FASLG.
  NFKBIB/NFKBIA/NFKBIE dissociates from NFKB1/RELA.
  RPS6KA5 activates ATF4 by phosphorylation.
  KIDINS220 binds CRK/CRKL.
  SH2B1 binds GRB2.
  GRB2 binds SOS1/SOS2 and PTPN11/106988776 [PTPN11].
  PTPN11/106988776 [PTPN11] binds PIK3R2 group.
  SOS1/SOS2 activates HRAS/KRAS/NRAS.
  SH2B2 binds GRB2.
  IRS1 activates PIK3R2 group.
  SHC1 group binds GAB1 and GRB2.
  GAB1 binds PIK3R2 group.
  PLCG1/PLCG2 activates PRKCD via Diacylglycerol.
  PLCG1/PLCG2 activates CALM3 group (CALM3, CALM2, CALML4, CALML6, CALM1, 106988135 [CALM], 106988136 [CALM]) via Calcium cation.
  CALM3 group activates CAMK2B group (CAMK2B, CAMK2G, CAMK2D, CAMK2A, CAMK4).
  CAMK2B group indirectly activates ATF4.
  PRKCD activates MAP2K1/MAP2K2.
  NGFR binds ARHGDIB/ARHGDIG/ARHGDIA, PRDM4, MAGED1, TRAF6, ZNF274, RIPK2, IRAK1 group (IRAK1, IRAK2, IRAK3, IRAK4) and SORT1.
  NGFR inhibits RHOA.
  NGFR activates CDC42/106972835 [CDC42], RAC1 and BEX3.
  NGFR inhibits PIK3R2 group via N-Acylsphingosine.
  ARHGDIB/ARHGDIG/ARHGDIA activates RHOA.
  TRAF6 ubiquitinates ZNF274.
  TRAF6 activates MAPK9/MAPK10/MAPK8.
  MAPK9/MAPK10/MAPK8 activates JUN and TP53.
  TP53 activates BAX.
  BEX3 binds YWHAE/106981227 [YWHAE].
  RAC1 activates MAP3K1 and MAP3K5.
  MAP3K5 activates MAP2K7.
  MAP2K7 activates MAPK9/MAPK10/MAPK8.
  MAP3K1 activates MAP2K7.
  CDC42/106972835 [CDC42] activates MAP3K1 and MAP3K5.
  BDNF activates NTRK2 and NGFR by binding.
  NTRK2 activates SH2B2, SH2B1, SHC1 group and IRS1 by phosphorylation.
  NTRK2 binds GRB2, ABL1 and MATK.
  NTRK2 activates PLCG1/PLCG2.
  NTF4 activates NTRK2 and NGFR by binding.
  NTF3 activates NTRK1, NTRK2, NTRK3 and NGFR by binding.
  NTRK3 activates SH2B2, SH2B1, SHC1 group and IRS1 by phosphorylation.
  NTRK3 binds GRB2, ABL1 and MATK.
  NTRK3 activates PLCG1/PLCG2.
  TP73 inhibits TP53.
  The complex of IRAK1 group + TRAF6 indirectly activates IKBKB.
  IKBKB phosphorylates NFKBIB/NFKBIA/NFKBIE.

[Genes]
  PIK3CA (106973880): phosphatidylinositol 4,5-bisphosphate 3-kinase catalytic subunit alpha isoform [K00922; EC 2.7.1.153]
  PIK3CB (106984265): phosphatidylinositol 4,5-bisphosphate 3-kinase catalytic subunit beta isoform isoform X1 [K00922; EC 2.7.1.153]
  PIK3CD (106984896): phosphatidylinositol 4,5-bisphosphate 3-kinase catalytic subunit delta isoform isoform X1 [K00922; EC 2.7.1.153]
  PLCG1 (106974495): 1-phosphatidylinositol 4,5-bisphosphate phosphodiesterase gamma-1 isoform X1 [K01116; EC 3.1.4.11]
  BAD (106981699): Bcl-2-antagonist of cell death [K02158]
  BAX (106988699): apoptosis regulator BAX [K02159]
  BCL2 (106985187): apoptosis regulator Bcl-2 [K02161]
  CALM3 (106973635): calmodulin-3 [K02183]
  CALM2 (106977221): calmodulin-2 [K02183]
  CALML4 (106980445): LOW QUALITY PROTEIN: calmodulin-like protein 4 [K02183]
  CALML6 (106984637): calmodulin-like protein 6 isoform X1 [K02183]
  CALM1 (106987911): calmodulin-1 [K02183]
  106988135: calmodulin-like [K02183]
  106988136: calmodulin-like protein 3 [K02183]
  NFKB1 (106984704): nuclear factor NF-kappa-B p105 subunit [K02580]
  NFKBIB (106988322): NF-kappa-B inhibitor beta [K02581]
  NGF (106969645): nerve growth factor, beta [K02582]
  NGFR (106985158): tumor necrosis factor receptor superfamily member 16 [K02583]
  PIK3R2 (106969150): phosphatidylinositol 3-kinase regulatory subunit beta [K02649]
  PIK3R3 (106973297): LOW QUALITY PROTEIN: phosphatidylinositol 3-kinase regulatory subunit gamma [K02649]
  PIK3R1 (106976917): phosphatidylinositol 3-kinase regulatory subunit alpha isoform X2 [K02649]
  HRAS (106987957): GTPase HRas isoform X1 [K02833]
  GSK3B (106968274): glycogen synthase kinase-3 beta isoform X2 [K03083; EC 2.7.11.26]
  SOS1 (106978987): son of sevenless [K03099]
  SOS2 (106989073): son of sevenless [K03099]
  TRAF6 (106976941): TNF receptor-associated factor 6 [K03175; EC 2.3.2.27]
  NTRK1 (106988854): high affinity nerve growth factor receptor [K03176; EC 2.7.10.1]
  RAP1A (106969628): Ras-related protein Rap-1A [K04353]
  BDNF (106970278): LOW QUALITY PROTEIN: brain-derived neurotrophic factor [K04355]
  NTF3 (106965370): neurotrophin 3 [K04356]
  NTRK2 (106978572): BDNF/NT-3 growth factors receptor isoform X1 [K04360; EC 2.7.10.1]
  GRB2 (106987795): growth factor receptor-bound protein 2 isoform X1 [K04364]
  BRAF (106970441): serine/threonine-protein kinase B-raf isoform X1 [K04365; EC 2.7.11.1]
  RAF1 (106977129): RAF proto-oncogene serine/threonine-protein kinase isoform X1 [K04366; EC 2.7.11.1]
  MAP2K1 (106980282): dual specificity mitogen-activated protein kinase kinase 1 isoform X2 [K04368; EC 2.7.12.2]
  MAP2K2 (106975474): dual specificity mitogen-activated protein kinase kinase 2 [K04369; EC 2.7.12.2]
  MAPK3 (106969232): mitogen-activated protein kinase 3 isoform X2 [K04371; EC 2.7.11.24]
  MAPK1 (106990008): mitogen-activated protein kinase 1 [K04371; EC 2.7.11.24]
  RPS6KA1 (106977560): ribosomal protein S6 kinase alpha-1 isoform X4 [K04373; EC 2.7.11.1]
  RPS6KA2 (106985018): ribosomal protein S6 kinase alpha-2 isoform X1 [K04373; EC 2.7.11.1]
  RPS6KA6 (106985519): ribosomal protein S6 kinase alpha-6 isoform X2 [K04373; EC 2.7.11.1]
  RPS6KA3 (106986817): ribosomal protein S6 kinase alpha-3 isoform X3 [K04373; EC 2.7.11.1]
  ATF4 (106979942): cyclic AMP-dependent transcription factor ATF-4 [K04374]
  FASLG (106979842): tumor necrosis factor ligand superfamily member 6 [K04389]
  RAC1 (106982604): ras-related C3 botulinum toxin substrate 1 isoform X2 [K04392]
  106972835: cell division control protein 42 homolog [K04393]
  CDC42 (106977652): cell division control protein 42 homolog isoform X1 [K04393]
  MAP3K1 (106975243): mitogen-activated protein kinase kinase kinase 1 isoform X1 [K04416; EC 2.7.11.25]
  MAP3K3 (106978686): mitogen-activated protein kinase kinase kinase 3 [K04421; EC 2.7.11.25]
  MAP3K5 (106983673): mitogen-activated protein kinase kinase kinase 5 isoform X1 [K04426; EC 2.7.11.25]
  MAP2K7 (106970785): dual specificity mitogen-activated protein kinase kinase 7 isoform X1 [K04431; EC 2.7.12.2]
  CRK (106983188): C-crk adapter molecule crk [K04438]
  CRKL (106989988): C-crk adapter molecule crk [K04438]
  MAPK9 (106969894): mitogen-activated protein kinase 9 isoform X1 [K04440; EC 2.7.11.24]
  MAPK10 (106970668): mitogen-activated protein kinase 10 isoform X3 [K04440; EC 2.7.11.24]
  MAPK8 (106989581): mitogen-activated protein kinase 8 isoform X1 [K04440; EC 2.7.11.24]
  MAPK14 (106972759): mitogen-activated protein kinase 14 isoform X1 [K04441; EC 2.7.11.24]
  MAPK13 (106972806): mitogen-activated protein kinase 13 isoform X1 [K04441; EC 2.7.11.24]
  MAPK12 (106987636): mitogen-activated protein kinase 12 isoform X1 [K04441; EC 2.7.11.24]
  MAPK11 (106987637): mitogen-activated protein kinase 11 isoform X1 [K04441; EC 2.7.11.24]
  MAPKAPK2 (106981771): MAP kinase-activated protein kinase 2 isoform X1 [K04443; EC 2.7.11.1]
  RPS6KA5 (106987903): ribosomal protein S6 kinase alpha-5 isoform X1 [K04445; EC 2.7.11.1]
  JUN (106974986): transcription factor AP-1 [K04448]
  TP53 (106972437): tumor protein p53 [K04451]
  AKT3 (106975558): RAC-gamma serine/threonine-protein kinase isoform X2 [K04456; EC 2.7.11.1]
  AKT2 (106979622): RAC-beta serine/threonine-protein kinase isoform X1 [K04456; EC 2.7.11.1]
  AKT1 (106985046): RAC-alpha serine/threonine-protein kinase [K04456; EC 2.7.11.1]
  MAP2K5 (106980398): dual specificity mitogen-activated protein kinase kinase 5 isoform X3 [K04463; EC 2.7.12.2]
  MAPK7 (106981402): mitogen-activated protein kinase 7 [K04464; EC 2.7.11.24]
  PSEN1 (106974447): presenilin-1 isoform X1 [K04505; EC 3.4.23.-]
  RHOA (106979239): transforming protein RhoA [K04513]
  CAMK2B (106968235): calcium/calmodulin-dependent protein kinase type II subunit beta isoform X1 [K04515; EC 2.7.11.17]
  CAMK2G (106970983): calcium/calmodulin-dependent protein kinase type II subunit gamma isoform X1 [K04515; EC 2.7.11.17]
  CAMK2D (106977318): calcium/calmodulin-dependent protein kinase type II subunit delta isoform X1 [K04515; EC 2.7.11.17]
  CAMK2A (106985400): calcium/calmodulin-dependent protein kinase type II subunit alpha isoform X1 [K04515; EC 2.7.11.17]
  PSEN2 (106968626): presenilin-2 isoform X2 [K04522; EC 3.4.23.-]
  IRAK1 (113597389): interleukin-1 receptor-associated kinase 1 isoform X1 [K04730; EC 2.7.11.1]
  IRAK2 (106972373): interleukin-1 receptor-associated kinase-like 2 isoform X1 [K04731; EC 2.7.11.1]
  IRAK3 (106981325): interleukin-1 receptor-associated kinase 3 [K04732; EC 2.7.11.1]
  IRAK4 (106978292): interleukin-1 receptor-associated kinase 4 isoform X1 [K04733; EC 2.7.11.1]
  NFKBIA (106965509): NF-kappa-B inhibitor alpha [K04734]
  RELA (106971136): transcription factor p65 [K04735]
  NTRK3 (106965856): NT-3 growth factor receptor isoform X7 [K05101; EC 2.7.10.1]
  PLCG2 (106984018): 1-phosphatidylinositol 4,5-bisphosphate phosphodiesterase gamma-2 isoform X1 [K05859; EC 3.1.4.11]
  CAMK4 (106975674): calcium/calmodulin-dependent protein kinase type IV [K05869; EC 2.7.11.17]
  NFKBIE (106973954): NF-kappa-B inhibitor epsilon [K05872]
  PRKCD (106987049): protein kinase C delta type [K06068; EC 2.7.11.13]
  PDPK1 (106978772): 3-phosphoinositide-dependent protein kinase 1 isoform X5 [K06276; EC 2.7.11.1]
  RAPGEF1 (106985330): Rap guanine nucleotide exchange factor 1 [K06277]
  SHC1 (106988382): SHC-transforming protein 1 isoform X1 [K06279]
  ABL1 (106985340): tyrosine-protein kinase ABL1 isoform X1 [K06619; EC 2.7.10.2]
  106981227: LOW QUALITY PROTEIN: 14-3-3 protein epsilon-like [K06630]
  YWHAE (106983214): 14-3-3 protein epsilon isoform X2 [K06630]
  SH2B2 (106980692): SH2B adapter protein 2 [K07193]
  IKBKB (106990012): inhibitor of nuclear factor kappa-B kinase subunit beta isoform X1 [K07209; EC 2.7.11.10]
  PTPN11 (106982085): tyrosine-protein phosphatase non-receptor type 11 isoform X1 [K07293; EC 3.1.3.48]
  106988776: tyrosine-protein phosphatase non-receptor type 11-like isoform X1 [K07293; EC 3.1.3.48]
  KRAS (106968778): GTPase KRas isoform X1 [K07827]
  NRAS (106969596): GTPase NRas [K07828]
  RAP1B (106966345): ras-related protein Rap-1b [K07836]
  RIPK2 (106984785): receptor-interacting serine/threonine-protein kinase 2 isoform X1 [K08846; EC 2.7.11.1]
  MATK (113596350): megakaryocyte-associated tyrosine-protein kinase isoform X1 [K08888; EC 2.7.10.2]
  FOXO3 (106986643): forkhead box protein O3 isoform X1 [K09408]
  GAB1 (106983704): GRB2-associated-binding protein 1 isoform X1 [K09593]
  TP73 (106975286): tumor protein p73 [K10148]
  SORT1 (106977714): sortilin [K12388]
  NTF4 (113593456): neurotrophin 4 [K12457]
  ZNF274 (106989032): zinc finger protein 274 [K12458]
  SH2B1 (106966170): SH2B adapter protein 1 isoform X1 [K12459]
  KIDINS220 (106982960): ankyrin repeat-rich membrane spanning protein [K12460]
  FRS2 (106967369): fibroblast growth factor receptor substrate 2 [K12461]
  ARHGDIB (106965670): rho GDP-dissociation inhibitor 2 [K12462]
  ARHGDIG (106977325): rho GDP-dissociation inhibitor 3 [K12462]
  ARHGDIA (106986334): rho GDP-dissociation inhibitor 1 [K12462]
  PRDM4 (106971931): PR domain zinc finger protein 4 [K12463; EC 2.1.1.-]
  MAGED1 (106978564): melanoma-associated antigen D1 [K12464]
  BEX3 (106976281): protein BEX3 [K12465]
  IRS1 (106972296): insulin receptor substrate 1 [K16172]
  SHC2 (106978092): SHC-transforming protein 2 isoform X1 [K17447]
  SHC3 (106987970): SHC-transforming protein 3 [K17448]
  SHC4 (106967221): SHC-transforming protein 4 isoform X1 [K17449]

Name of this pathway: Neurotrophin signaling pathway - Acinonyx jubatus (cheetah)
KEGG pathway aju04722
Class: Organismal Systems > Nervous system
